Organism: Mesorhizobium erdmanii. Proteins placed by automatic annotation (unreviewed entries).

Sub-pathway: L-methionine from S-methyl-5-thio-alpha-D-ribose 1-phosphate
Step 1 of 6: S-methyl-5-thioribose-1-phosphate isomerase (EC 5.3.1.23). Genes: mtnA (EB233_25830, A0A6M7UMI9)
  5-(methylsulfanyl)-alpha-D-ribose 1-phosphate = 5-(methylsulfanyl)-D-ribulose 1-phosphate [RHEA:19989]
  5-deoxy-alpha-D-ribose 1-phosphate = 5-deoxy-D-ribulose 1-phosphate [RHEA:61296]

Pathway: L-methionine biosynthesis via salvage pathway (amino-acid biosynthesis) in Mesorhizobium erdmanii.
